Alternate Carbon Metabolism in Streptomyces clavuligerus F613 1
Subsystem of EMBL GEMs Streptomyces clavuligerus F613 1, a genome-scale metabolic model of Streptomyces clavuligerus F613 1. It holds 93 reactions and 106 genes.
The model file names no subsystems; reactions are grouped by the subsystem or pathway that their identifiers have in BiGG, VMH, KEGG or MetaCyc, so a group may be only a fragment of its pathway.

1. 2hh24dd hydratase (2HH24DDH1)
   H2O + 2-Hydroxyhepta-2-4-dienedioate -> 2,4-Dihydroxyhept-2-enedioate  (cytosol)
   Genes: CRV15_RS23360

2. 2,4-dihydroxyhept-2-ene-1,7-dioic acid aldolase (DHEDAA), EC 4.1.2.52
   2,4-Dihydroxyhept-2-enedioate -> Pyruvate + Succinic semialdehyde  (cytosol)

3. Arbutin 6-phosphate glucohydrolase (AB6PGH), EC 3.2.1.86
   Arbutin 6-phosphate + H2O -> D-Glucose 6-phosphate + Hydroquinone  (cytosol)
   Genes: CRV15_RS19305

4. Phosphoglucomutase (PGMT), EC 5.4.2.5
   D-Glucose 1-phosphate <-> D-Glucose 6-phosphate  (cytosol)
   Genes: CRV15_RS26535 or CRV15_RS16690

5. Alpha,alpha-trehalose-phosphate synthase (UDP-forming) (TRE6PS), EC 2.4.1.15
   D-Glucose 6-phosphate + UDPglucose -> H+ + Alpha,alpha'-Trehalose 6-phosphate + UDP  (cytosol)
   Genes: CRV15_RS12210

6. Trehalose-6-phosphate hydrolase (TRE6PH), EC 3.2.1.93
   H2O + Alpha,alpha'-Trehalose 6-phosphate -> D-Glucose 6-phosphate + D-Glucose  (cytosol)
   Genes: WP_003952354.1

7. Trehalose-phosphatase (TRE6PP), EC 3.1.3.12
   H2O + Alpha,alpha'-Trehalose 6-phosphate -> Phosphate + Trehalose  (cytosol)
   Genes: otsB

8. Maltose trehalose isomerase (MTI), EC 5.4.99.16
   Trehalose <-> Maltose  (cytosol)
   Genes: treS or CRV15_RS06830

9. Amylomaltase (maltotriose) (AMALT1), EC 2.4.1.25
   Maltose + Maltotriose -> D-Glucose + Maltotetraose  (cytosol)
   Genes: malQ

10. Amylomaltase (maltotetraose) (AMALT2), EC 2.4.1.25
   Maltose + Maltotetraose -> D-Glucose + Maltopentaose  (cytosol)
   Genes: malQ

11. Amylomaltase (maltopentaose) (AMALT3), EC 2.4.1.25
   Maltose + Maltopentaose -> D-Glucose + Maltohexaose  (cytosol)
   Genes: malQ

12. Amylomaltase (maltohexaose) (AMALT4), EC 2.4.1.25
   Maltose + Maltohexaose -> D-Glucose + Maltoheptaose  (cytosol)
   Genes: malQ

13. Maltodextrin phosphorylase (maltopentaose) (MLTP1), EC 2.4.1.1
   Maltopentaose + Phosphate <-> D-Glucose 1-phosphate + Maltotetraose  (cytosol)

14. Maltodextrin glucosidase (maltotetraose) (MLTG2)
   H2O + Maltotetraose -> D-Glucose + Maltotriose  (cytosol)

15. Maltodextrin glucosidase (maltotriose) (MLTG1), EC 3.2.1.20
   H2O + Maltotriose -> D-Glucose + Maltose  (cytosol)

16. N-acetylmuramate 6-phosphate hydrolase (ACM6PH), EC 4.2.1.126
   N-acetylmuramate 6-phosphate + H2O -> N-Acetyl-D-glucosamine 6-phosphate + D-Lactate  (cytosol)
   Genes: murQ

17. N-acetylglucosamine-6-phosphate deacetylase (AGDC), EC 3.5.1.25
   N-Acetyl-D-glucosamine 6-phosphate + H2O -> Acetate + D-Glucosamine 6-phosphate  (cytosol)
   Genes: nagA

18. Glucosamine-6-phosphate deaminase (G6PDA), EC 3.5.99.6
   D-Glucosamine 6-phosphate + H2O -> D-Fructose 6-phosphate + Ammonium  (cytosol)
   Genes: nagB

19. Mannose-6-phosphate isomerase (MAN6PI), EC 5.3.1.8
   D-Mannose 6-phosphate <-> D-Fructose 6-phosphate  (cytosol)
   Genes: manA

20. N-acetylmannosamine 6-phosphate epimerase (AMANAPEr), EC 5.1.3.9
   N-Acetyl-D-mannosamine 6-phosphate <-> N-Acetyl-D-glucosamine 6-phosphate  (cytosol)

21. Alcohol dehydrogenase (glycerol) (ALCD19), EC 1.1.1.72
   D-Glyceraldehyde + H+ + NADH <-> Glycerol + NAD+  (cytosol)
   Genes: CRV15_RS11310 or CRV15_RS20690

22. Glycerol kinase (GLYK), EC 2.7.1.30
   ATP + Glycerol -> ADP + Glycerol 3-phosphate + H+  (cytosol)
   Genes: glpK or glpK or WP_065757044.1

23. Glycerol-3-phosphatase (G3PT), EC 3.1.3.21
   Glycerol 3-phosphate + H2O -> Glycerol + Phosphate  (cytosol)
   Genes: CRV15_RS32810

24. Aldehyde dehydrogenase (phenylacetaldehyde, NAD) (ALDD19xr), EC 1.2.1.5
   H2O + NAD+ + Phenylacetaldehyde <-> 2 H+ + NADH + Phenylacetic acid  (cytosol)
   Genes: CRV15_RS24065

25. Phenylacetate-CoA ligase (PACCOAL), EC 6.2.1.30
   ATP + CoA + Phenylacetic acid -> AMP + Phenylacetyl-CoA + Diphosphate  (cytosol)
   Genes: paaK

26. Ring 1,2-phenylacetyl-CoA epoxidase (NADPH) (PACCOAE)
   H+ + NADPH + O2 + Phenylacetyl-CoA -> H2O + NADP+ + Ring 1,2-epoxyphenylacetyl-CoA  (cytosol)
   Genes: CRV15_RS13665 and paaC and paaB and WP_003957487.1 and paaD

27. Ring 1,2-epoxyphenylacetyl-CoA isomerase (oxepin-CoA forming) (REPHACCOAI)
   Ring 1,2-epoxyphenylacetyl-CoA <-> 2-oxepin-2(3H)-ylideneacetyl-CoA  (cytosol)
   Genes: chcB

28. Oxepin-CoA hydrolase/ 3-oxo-5,6-dehydrosuberyl-CoA semialdehyde dehydrogenase (NADP+) (OXCOAHDH)
   2-oxepin-2(3H)-ylideneacetyl-CoA + 2 H2O + NADP+ -> 3-oxo-5,6-dehydrosuberyl-CoA + 2 H+ + NADPH  (cytosol)

29. 3-oxo-5,6-dehydrosuberyl-CoA thiolase (OXDHCOAT), EC 2.3.1.223
   3-oxo-5,6-dehydrosuberyl-CoA + CoA -> 2,3-dehydroadipyl-CoA + Acetyl-CoA  (cytosol)
   Genes: chcB and CRV15_RS01100

30. 2,3-dehydroadipyl-CoA hydratase (DHACOAH), EC 4.2.1.17
   2,3-dehydroadipyl-CoA + H2O <-> (3S)-3-Hydroxyadipyl-CoA  (cytosol)
   Genes: CRV15_RS27345 or CRV15_RS04315

31. 3-hydroxyadipyl-CoA dehydrogenase (NAD+) (HADPCOADH3), EC 1.1.1.35
   (3S)-3-Hydroxyadipyl-CoA + NAD+ <-> H+ + NADH + 3-Oxoadipyl-CoA  (cytosol)
   Genes: CRV15_RS03265

32. Acetyl-CoA:acetoacetyl-CoA transferase (ACACCT), EC 2.8.3.8
   Acetoacetate + Acetyl-CoA -> Acetoacetyl-CoA + Acetate  (cytosol)

33. Aldehyde dehydrogenase (propanal, NADP) (ALDD3y)
   H2O + NADP+ + Propanal -> 2 H+ + NADPH + Propionate (n-C3:0)  (cytosol)
   Genes: exaC

34. Acetate-CoA ligase (ADP-forming) (ACCOAL), EC 6.2.1.13
   ATP + CoA + Propionate (n-C3:0) -> ADP + Phosphate + Propanoyl-CoA  (cytosol)
   Genes: CRV15_RS25075

35. Phosphate acetyltransferase (PTA2), EC 2.3.1.8
   Phosphate + Propanoyl-CoA -> CoA + Propanoyl phosphate  (cytosol)

36. Propionate kinase (PPAKr), EC 2.7.2.15
   ADP + Propanoyl phosphate <-> ATP + Propionate (n-C3:0)  (cytosol)
   Genes: CRV15_RS06915 or otsB

37. Aldehyde dehydrogenase (butanal, NAD) (ALDD4)
   Butanal + H2O + NAD+ -> Butyrate (n-C4:0) + 2 H+ + NADH  (cytosol)
   Genes: CRV15_RS16335 or WP_065757233.1

38. Allantoate amidohydrolase (ALLTAMH), EC 3.5.3.9
   Allantoate + 2 H+ + 2 H2O -> CO2 + 2 Ammonium + (-)-Ureidoglycolate  (cytosol)
   Genes: CRV15_RS17545

39. N-acetyl-D-mannosamine kinase (AMANK), EC 2.7.1.60
   N-Acetyl-D-mannosamine + ATP -> N-Acetyl-D-mannosamine 6-phosphate + ADP + H+  (cytosol)
   Genes: CRV15_RS32780

40. Arginine deiminase (ARGDr), EC 3.5.3.6
   L-Arginine + H2O -> L-Citrulline + Ammonium  (cytosol)
   Genes: WP_044972169.1 or WP_065757084.1

41. 6-phospho-beta-glucosidase (BGLA1)
   H2O + 6pgg c -> D-Glucose 6-phosphate + D-Glucose  (cytosol)
   Genes: CRV15_RS19305

42. 3,5-cyclic-nucleotide phosphodiesterase (CDGUNPD)
   H2O + Cyclic diguanosine monophosphate -> H+ + 5-Phosphoguanylyl(3->5)guanosine  (cytosol)
   Genes: CRV15_RS08080 or CRV15_RS13405 or CRV15_RS05350 or CRV15_RS27145 or CRV15_RS18610 or CRV15_RS14220 or WP_065757006.1

43. Cytidine hydrolase (CYTDH), EC 3.2.2.8
   Cytidine + H2O -> Cytosine + D-Ribose  (cytosol)
   Genes: CRV15_RS27460

44. Ribokinase (RBK), EC 2.7.1.15
   ATP + D-Ribose -> ADP + H+ + Alpha-D-Ribose 5-phosphate  (cytosol)
   Genes: CRV15_RS22440 or rbsK or WP_065757165.1

45. Deoxyribokinase (DRBK), EC 2.7.1.15
   ATP + Deoxyribose -> 2-Deoxy-D-ribose 5-phosphate + ADP + H+  (cytosol)
   Genes: CRV15_RS22440

46. Deoxyribose-phosphate aldolase (DRPA), EC 4.1.2.4
   2-Deoxy-D-ribose 5-phosphate -> Acetaldehyde + Glyceraldehyde 3-phosphate  (cytosol)
   Genes: deoC

47. Aldehyde dehydrogenase (acetaldehyde, NAD) (ALDD2x), EC 1.2.1.5
   Acetaldehyde + H2O + NAD+ -> Acetate + 2 H+ + NADH  (cytosol)
   Genes: amaB or CRV15_RS16335 or exaC or CRV15_RS22845 or CRV15_RS20620 or CRV15_RS12100 or WP_065757233.1 or (amaB and CRV15_RS20620)

48. Aldehyde dehydrogenase (acetaldehyde, NADP) (ALDD2y), EC 1.2.1.5
   Acetaldehyde + H2O + NADP+ -> Acetate + 2 H+ + NADPH  (cytosol)
   Genes: exaC

49. Tagatose-bisphosphate aldolase (TGBPA), EC 4.1.2.40
   D-Tagatose 1,6-biphosphate <-> Dihydroxyacetone phosphate + Glyceraldehyde 3-phosphate  (cytosol)

50. D(-)-tartrate dehydratase (DTARTD), EC 4.2.1.81
   D-tartrate -> H2O + Oxaloacetate  (cytosol)
   Genes: CRV15_RS08755

51. Formyl-CoA Transferase (FORCT), EC 2.8.3.16
   Formyl-CoA + Oxalate <-> Formate + Oxalyl-CoA  (cytosol)
   Genes: CRV15_RS22110

52. Fructose-1-phosphate kinase (FRUK), EC 2.7.1.56
   ATP + D-Fructose 1-phosphate -> ADP + D-Fructose 1,6-bisphosphate + H+  (cytosol)
   Genes: CRV15_RS12175

53. Aldose-1-epimerase (GALM2pp), EC 5.1.3.3
   Beta D-Galactose -> D-Galactose  (periplasm)
   Genes: CRV15_RS02440

54. A-galactosidase (melibiose) (GALS3), EC 3.2.1.22
   H2O + Melibiose -> D-Galactose + D-Glucose  (cytosol)
   Genes: CRV15_RS02345

55. Galactokinase (GALKr), EC 2.7.1.6
   ATP + D-Galactose <-> ADP + Alpha-D-Galactose 1-phosphate + H+  (cytosol)
   Genes: galK

56. Glucarate dehydratase (GLCRD), EC 4.2.1.40
   D-Glucarate -> 5-Dehydro-4-deoxy-D-glucarate + H2O  (cytosol)
   Genes: CRV15_RS33645

57. 5-dehydro-4-deoxyglucarate aldolase (GLCRAL), EC 4.1.2.20
   5-Dehydro-4-deoxy-D-glucarate -> 2-Hydroxy-3-oxopropanoate + Pyruvate  (cytosol)

58. Tartronate semialdehyde reductase (TRSARr), EC 1.1.1.60
   2-Hydroxy-3-oxopropanoate + H+ + NADH <-> (R)-Glycerate + NAD+  (cytosol)
   Genes: CRV15_RS32895

59. Galactitol-1-phosphate dehydrogenase (GLTPD), EC 1.1.1.251, 1.1.1.
   Galactitol 1-phosphate + NAD+ <-> H+ + NADH + D-Tagatose 6-phosphate  (cytosol)
   Genes: CRV15_RS20785 or CRV15_RS03140

60. Phosphofructokinase (PFK_2), EC 2.7.1.56
   ATP + D-Tagatose 6-phosphate -> ADP + H+ + D-Tagatose 1,6-biphosphate  (cytosol)
   Genes: CRV15_RS12175

61. Gluconokinase (GNK), EC 2.7.1.12
   ATP + D-Gluconate -> 6-Phospho-D-gluconate + ADP + H+  (cytosol)
   Genes: CRV15_RS23685

62. Hydroxypyruvate reductase (NADH) (HPYRRx), EC 1.1.1.81
   H+ + Hydroxypyruvate + NADH -> (R)-Glycerate + NAD+  (cytosol)
   Genes: CRV15_RS01205

63. Ketoinositol reductase (INOSR)
   Myo-Inositol + NADP+ <-> H+ + NADPH + 2-Inosose  (cytosol)
   Genes: CRV15_RS02980 or CRV15_RS25740

64. B-galactosidase (LACZpp), EC 3.2.1.23
   H2O + Lactose -> D-Galactose + D-Glucose  (periplasm)
   Genes: CRV15_RS18890

65. Lactaldehyde dehydrogenase (LCADi), EC 1.2.1.22
   H2O + L-Lactaldehyde + NAD+ -> 2 H+ + L-Lactate + NADH  (cytosol)
   Genes: CRV15_RS11310 or CRV15_RS16335 or exaC or WP_065757233.1

66. Lacaldehyde reductase (S-propane-1,2-diol forming) (LCARS), EC 1.1.1.77
   H+ + L-Lactaldehyde + NADH <-> (S)-Propane-1,2-diol + NAD+  (cytosol)

67. Methylmalonyl-CoA mutase (MMM)
   Succinyl-CoA -> (S)-Methylmalonyl-CoA  (cytosol)
   Genes: CRV15_RS03285

68. Methylmalonyl-CoA epimerase (MME), EC 5.1.99.1
   (R)-Methylmalonyl-CoA <-> (S)-Methylmalonyl-CoA  (cytosol)
   Genes: mce or CRV15_RS02535

69. Methylmalonyl-CoA mutase (MMM2), EC 5.4.99.2
   Succinyl-CoA -> (R)-Methylmalonyl-CoA  (cytosol)
   Genes: CRV15_RS03285 or (icmB and CRV15_RS09575) or (CRV15_RS26930 and scpA)

70. 3-oxoacid CoA-transferase (Succinyl-CoA: 3-methylbutanoate) (OCOAT2r)
   Succinyl-CoA + 3-Methylbutanoic acid <-> Succinate + Isovaleryl-CoA  (cytosol)

71. 4-methyl-2-oxopentaoate dehydrogenase (ferredoxin) (VOR1b)
   4-Methyl-2-oxopentanoate + CoA + Ferredoxin (oxidized form 4:2) <-> CO2 + H+ + Isovaleryl-CoA + Ferredoxin (reduced form 4:2)  (cytosol)

72. 3-methyl-2-oxopentanoate dehydrogenase (ferredoxin) (VOR3b)
   (S)-3-Methyl-2-oxopentanoate + CoA + Ferredoxin (oxidized form 4:2) <-> CO2 + H+ + 2-Methylbutanoyl-CoA + Ferredoxin (reduced form 4:2)  (cytosol)

73. Phosphoglycolate phosphatase (PGLYCP), EC 3.1.3.18
   2-Phosphoglycolate + H2O -> Glycolate + Phosphate  (cytosol)
   Genes: WP_003952902.1 or CRV15_RS03720 or CRV15_RS31640

74. Glycolate oxidase (GLYCTO2)
   Glycolate + Ubiquinone-8 -> Glyoxylate + Ubiquinol-8  (cytosol)
   Genes: CRV15_RS18255

75. Glycolate oxidase (GLYCTO3)
   Glycolate + Menaquinone 8 -> Glyoxylate + Menaquinol 8  (cytosol)
   Genes: CRV15_RS18255

76. Glycolate oxidase (GLYCTO4)
   2-Demethylmenaquinone 8 + Glycolate -> 2-Demethylmenaquinol 8 + Glyoxylate  (cytosol)
   Genes: CRV15_RS18255

77. Phosphomannomutase (PMANM), EC 5.4.2.8
   D-Mannose 1-phosphate <-> D-Mannose 6-phosphate  (cytosol)
   Genes: CRV15_RS09355 or glmM or CRV15_RS17875 or CRV15_RS25115

78. Mannose 6-phosphate phosphatase (MN6PP)
   H2O + D-Mannose 6-phosphate -> D-Mannose + Phosphate  (cytosol)
   Genes: CRV15_RS23260

79. Hexokinase (D-mannose:ATP) (HEX4), EC 2.7.1.7
   ATP + D-Mannose -> ADP + H+ + D-Mannose 6-phosphate  (cytosol)
   Genes: CRV15_RS26770

80. Sucrose hydrolyzing enzyme (SUCR), EC 3.2.1.48
   H2O + Sucrose -> D-Fructose + D-Glucose  (cytosol)

81. Hexokinase (D-fructose:ATP) (HEX7), EC 2.7.1.4
   ATP + D-Fructose -> ADP + D-Fructose 6-phosphate + H+  (cytosol)
   Genes: CRV15_RS26770 or CRV15_RS24820 or CRV15_RS22505

82. Taurine dioxygenase (TAUDO), EC 1.14.11.17
   2-Oxoglutarate + O2 + Taurine -> Aminoacetaldehyde + CO2 + H+ + Sulfite + Succinate  (cytosol)
   Genes: CRV15_RS02015

83. UDPglucose 4-epimerase (UDPG4E), EC 5.1.3.2
   UDPglucose <-> UDPgalactose  (cytosol)
   Genes: CRV15_RS07110 or galE or CRV15_RS15070 or CRV15_RS00325 or galE or WP_065757056.1 or WP_065757144.1

84. Uridine hydrolase (URIH), EC 3.2.2.3
   H2O + Uridine -> D-Ribose + Uracil  (cytosol)
   Genes: CRV15_RS27460

85. Xylose isomerase (XYLI1), EC 5.3.1.5
   D-Xylose <-> D-Xylulose  (cytosol)

86. Xylulokinase (XYLK), EC 2.7.1.17
   ATP + D-Xylulose -> ADP + H+ + D-Xylulose 5-phosphate  (cytosol)
   Genes: CRV15_RS31590 or CRV15_RS20100 or WP_003958625.1 or CRV15_RS19430

87. L-ribulose-phosphate 4-epimerase (RBP4E), EC 5.1.3.4
   L-Ribulose 5-phosphate <-> D-Xylulose 5-phosphate  (cytosol)
   Genes: CRV15_RS31940

88. L-xylulokinase (XYLK2), EC 2.7.1.53
   ATP + L-Xylulose -> ADP + H+ + L-Xylulose 5-phosphate  (cytosol)

89. L-xylulose 5-phosphate 3-epimerase (X5PL3E), EC 5.1.3.22
   L-Xylulose 5-phosphate -> L-Ribulose 5-phosphate  (cytosol)
   Genes: WP_079133001.1

90. Gamma-glutamyl-gamma aminobutyric acid dehydrogenase (GGGABADr), EC 1.2.1.-
   Gamma-glutamyl-gamma-butyraldehyde + H2O + NADP+ <-> Gamma-glutamyl-gamma aminobutyric acid + 2 H+ + NADPH  (cytosol)
   Genes: CRV15_RS22845

91. Gamma-glutamyl-gamma-aminobutyric acid hydrolase (GGGABAH), EC 3.5.1.94
   Gamma-glutamyl-gamma aminobutyric acid + H2O -> 4-Aminobutanoate + L-Glutamate  (cytosol)

92. Gamma glutamyl putrescine synthase (GGPTRCS), EC 6.3.1.11
   ATP + L-Glutamate + Putrescine -> ADP + Gamma-glutamyl-putrescine + H+ + Phosphate  (cytosol)
   Genes: CRV15_RS04555

93. Gamma glutamyl putrescine oxidase (GGPTRCO)
   Gamma-glutamyl-putrescine + H2O + O2 -> Gamma-glutamyl-gamma-butyraldehyde + Hydrogen peroxide + Ammonium  (cytosol)
   Genes: CRV15_RS12295 or CRV15_RS05655